One subsystem of AGORA2 Klebsiella variicola KV321 ZB100000, a genome-scale metabolic model of Klebsiella variicola KV321 ZB100000, version 2.01: 30 reactions and 20 genes.
Reactions are grouped by the subsystem they have in other AGORA2 strains.

reaction | equation | compartment | EC | gene rule | PMID
3-deoxy-D-manno-octulosonic-acid 8-phosphate synthease, reversible | D-Arabinose 5-phosphate + H2O + Phosphoenolpyruvate ⇌ 3-Deoxy-D-manno-octulosonate 8-phosphate + phosphate | cytoplasm | 2.5.1.55 | A4A81_RS09590 | -
3-deoxy-manno-octulosonate-8-phosphatase | H2O + 3-Deoxy-D-manno-octulosonate 8-phosphate → 3-Deoxy-D-manno-2-octulosonate + phosphate | cytoplasm | 3.1.3.45 | A4A81_RS07090 | -
3-deoxy-manno-octulosonate cytidylyltransferase | CTP + 3-Deoxy-D-manno-2-octulosonate → CMP-3-deoxy-D-manno-octulosonate + Diphosphate | cytoplasm | 2.7.7.38 | A4A81_RS21350 | -
3-deoxy-D-manno-octulosonic acid transferase | CMP-3-deoxy-D-manno-octulosonate + KDO-lipid IV(A) ⇌ CMP + H+ + KDO(2)-lipid IV(A) | cytoplasm | 2.4.99.13 | - | -
Endotoxin Synthesis (lauroyl transferase) | Dodecanoyl-ACP (n-C12:0ACP) + KDO(2)-lipid IV(A) → acyl carrier protein + KDO(2)-lipid IV(A) with laurate | cytoplasm | 2.3.1.- | A4A81_RS25940 or A4A81_RS18055 or A4A81_RS24135 or A4A81_RS16080 or A4A81_RS08820 | -
Endotoxin Synthesis (myristoyl transferase) | KDO(2)-lipid IV(A) with laurate + Myristoyl-ACP (n-C14:0ACP) → acyl carrier protein + KDO(2)-lipid (A) | cytoplasm | 2.3.1.- | - | -
heptosyltransferase I (LPS core synthesis) | ADP-L-glycero-D-manno-heptose + KDO(2)-lipid (A) → ADP + H+ + heptosyl-kdo2-lipidA | cytoplasm | 2.4.1.- | A4A81_RS12770 | -
heptosyltransferase II (LPS core synthesis) | ADP-L-glycero-D-manno-heptose + heptosyl-kdo2-lipidA → ADP + H+ + heptosyl-heptosyl-kdo2-lipidA | cytoplasm | 2.4.1.- | A4A81_RS12775 | -
LPS heptose kinase I (LPS core synthesis) | ATP + heptosyl-heptosyl-kdo2-lipidA → ADP + H+ + phospho-heptosyl-heptosyl-kdo2-lipidA | cytoplasm | 2.7.1.166 | - | -
heptosyltransferase III (LPS core synthesis) | ADP-L-glycero-D-manno-heptose + phospho-heptosyl-heptosyl-kdo2-lipidA → ADP + H+ + heptosyl-phospho-heptosyl-heptosyl-kdo2-lipidA | cytoplasm | 2.4.1.- | A4A81_RS12745 | -
LPS heptose kinase II (LPS core synthesis) | ATP + heptosyl-phospho-heptosyl-heptosyl-kdo2-lipidA → ADP + H+ + phospho-heptosyl-phospho-heptosyl-heptosyl-kdo2-lipidA | cytoplasm | 2.7.1.167 | - | -
3-deoxy-D-manno-octulosonic acid transferase III (LPS core biosynthesis) | CMP-3-deoxy-D-manno-octulosonate + phospho-heptosyl-phospho-heptosyl-heptosyl-kdo2-lipidA → CMP + H+ + kdo-phospho-heptosyl-phospho-heptosyl-heptosyl-kdo2-lipidA | cytoplasm | 2.4.99.12 | A4A81_RS12765 | -
rhamnosyltransferase I (LPS core biosynthesis) | dTDP-L-rhamnose + kdo-phospho-heptosyl-phospho-heptosyl-heptosyl-kdo2-lipidA → dTDP + H+ + inner core oligosaccharide lipid A (E coli) | cytoplasm | 2.4.1.- | - | -
glucosyltransferase I (LPS core synthesis) | inner core oligosaccharide lipid A (E coli) + UDPglucose → glucosyl-inner core oligosaccharide lipid A + H+ + UDP | cytoplasm | 2.4.1.- | A4A81_RS12740 | -
galactosyltransferase I (LPS core synthesis) | glucosyl-inner core oligosaccharide lipid A + UDPglucose → galactosyl-glucosyl-inner core oligosaccharide lipid A + H+ + UDP | cytoplasm | 2.4.1.- | - | -
glucosyltransferase II (LPS core synthesis) | galactosyl-glucosyl-inner core oligosaccharide lipid A + UDPglucose → glucosyl-galactosyl-glucosyl-inner core oligosaccharide lipid A + H+ + UDP | cytoplasm | 2.4.1.- | - | -
glucosyltransferase III (LPS core synthesis) | glucosyl-galactosyl-glucosyl-inner core oligosaccharide lipid A + UDPglucose → glucosyl-glucosyl-galactosyl-glucosyl-inner core oligosaccharide lipid A + H+ + UDP | cytoplasm | 2.4.1.- | - | -
heptosyltransferase IV (LPS core synthesis) | ADP-L-glycero-D-manno-heptose + glucosyl-glucosyl-galactosyl-glucosyl-inner core oligosaccharide lipid A → ADP + core oligosaccharide lipid A + H+ | cytoplasm | 2.4.1.56 | - | -
3-deoxy-D-manno-octulosonic acid transferase | CMP-3-deoxy-D-manno-octulosonate + 2,3,23-Tetrakis(beta-hydroxymyristoyl)-D-glucosaminyl-1,6-beta-D-glucosamine 1,4-bisphosphate → CMP + H+ + KDO-lipid IV(A) | cytoplasm | 2.4.99.12 | - | -
sedoheptulose 7-phosphate isomerase (reversible) | Sedoheptulose 7-phosphate ⇌ D-Glycero-D-manno-heptose 7-phosphate | cytoplasm | 5.3.1.- | - | -
D-glycero-D-manno-heptose 7-phosphate kinase | ATP + D-Glycero-D-manno-heptose 7-phosphate → ADP + D-Glycero-D-manno-heptose 1,7-bisphosphate + H+ | cytoplasm | 2.7.1.167, 2.7.7.70 | - | -
D-glycero-D-manno-heptose 1,7-bisphosphate phosphatase | D-Glycero-D-manno-heptose 1,7-bisphosphate + H2O → D-Glycero-D-manno-heptose 1-phosphate + phosphate | cytoplasm | 3.1.3.82, 3.1.3.83 | A4A81_RS23145 | -
D-glycero-D-manno-hepose 1-phosphate adenyltransferase | ATP + D-Glycero-D-manno-heptose 1-phosphate + H+ → ADP-D-glycero-D-manno-heptose + Diphosphate | cytoplasm | 2.7.1.167, 2.7.7.70 | - | -
ADP-D-glycero-D-manno-heptose epimerase | ADP-D-glycero-D-manno-heptose → ADP-L-glycero-D-manno-heptose | cytoplasm | 5.1.3.20 | A4A81_RS12780 | -
dTDP-4-dehydrorhamnose reductase, reversible | dTDP-4-dehydro-6-deoxy-L-mannose(2-) + H+ + NADPH ⇌ dTDP-L-rhamnose + NADP+ | cytoplasm | 1.1.1.133 | - | -
UDP-3-O-acetylglucosamine deacetylase | H2O + UDP-3-O-(3-hydroxytetradecanoyl)-N-acetylglucosamine → Acetate + UDP-3-O-(3-hydroxytetradecanoyl)-D-glucosamine | cytoplasm | 3.5.1.108 | A4A81_RS23720 | -
UDP-3-O-(3-hydroxymyristoyl)glucosamine acyltransferase | (R)-3-Hydroxytetradecanoyl-[acyl-carrier protein] + UDP-3-O-(3-hydroxytetradecanoyl)-D-glucosamine → acyl carrier protein + H+ + UDP-2,3-bis(3-hydroxytetradecanoyl)glucosamine | cytoplasm | 2.3.1.191 | A4A81_RS23255 | -
Lipid A disaccaride synthase | 2,3-Bis(3-hydroxytetradecanoyl)-beta-D-glucosaminyl 1-phosphate + UDP-2,3-bis(3-hydroxytetradecanoyl)glucosamine → H+ + Lipid A Disaccharide + UDP | cytoplasm | 2.4.1.182 | A4A81_RS23240 | -
Tetraacyldisaccharide 4kinase | ATP + Lipid A Disaccharide → ADP + H+ + 2,3,23-Tetrakis(beta-hydroxymyristoyl)-D-glucosaminyl-1,6-beta-D-glucosamine 1,4-bisphosphate | cytoplasm | 2.7.1.130 | A4A81_RS21335 | -
UDP-sugar hydrolase | H2O + UDP-2,3-bis(3-hydroxytetradecanoyl)glucosamine → 2 H+ + 2,3-Bis(3-hydroxytetradecanoyl)-beta-D-glucosaminyl 1-phosphate + UMP | cytoplasm | 3.6.1.45 | A4A81_RS18150 | -

Subsystem: Lipopolysaccharide biosynthesis